Organism: Carpinus fangiana
Source: MapMan bin assignment (PLAZA 5.0)

Small subunit (4):
Cfa007226 Cfa010846 Cfa015572 Cfa023736

MapMan bin: Nucleotide metabolism > deoxynucleotides > biosynthesis > ribonucleoside-diphosphate reductase heterodimer
Identifier: 6.3.1.1
Parent bin: Nucleotide metabolism > deoxynucleotides > biosynthesis
Child terms with annotated genes: Nucleotide metabolism > deoxynucleotides > biosynthesis > ribonucleoside-diphosphate reductase heterodimer > small subunit (4)
